Ascorbate and aldarate metabolism - Enterobacter intestinihominis
KEGG pathway eit00053
Organism: Enterobacter intestinihominis (Prokaryotes > Bacteria > Enterobacteria > Enterobacter)
The steps and any description are KEGG's general ones. This genome's genes are matched to them by orthology.
Only part of this genome's gene assignments is listed here.
Class: Metabolism > Carbohydrate metabolism

Reactions
  UDP-glucose => UDP-glucuronate. UDP-glucose + H2O + 2 NAD+ <=> UDP-glucuronate + 2 NADH + 2 H+ (R00286, EC 1.1.1.22). Catalysed by UDPglucose 6-dehydrogenase: ugd (ACN6BD_14075).
  3-Dehydro-L-gulonate 6-phosphate => L-Xylulose 5-phosphate. 3-Dehydro-L-gulonate 6-phosphate + H+ <=> L-Xylulose 5-phosphate + CO2 (R07125, EC 4.1.1.85). Catalysed by 3-dehydro-L-gulonate-6-phosphate decarboxylase: ulaD (ACN6BD_02150).
  5-Dehydro-4-deoxy-D-glucarate <=> 2-Hydroxy-3-oxopropanoate + Pyruvate. 5-Dehydro-4-deoxy-D-glucarate <=> Pyruvate + 2-Hydroxy-3-oxopropanoate (R02754, EC 4.1.2.20). Catalysed by 2-dehydro-3-deoxyglucarate aldolase: garL (ACN6BD_19570).
  2-Hydroxy-3-oxopropanoate + Pyruvate <=> 2-Dehydro-3-deoxy-D-glucarate (R03277, EC 4.1.2.20). Catalysed by 2-dehydro-3-deoxyglucarate aldolase: garL.
  D-Galactarate <=> 5-Dehydro-4-deoxy-D-glucarate. D-Galactarate <=> 5-Dehydro-4-deoxy-D-glucarate + H2O (R05608, EC 4.2.1.42). Catalysed by galactarate dehydratase: garD (ACN6BD_19575).

Modules complete in this genome
  Ascorbate degradation, ascorbate => D-xylulose-5P (M00550)
  UDP-GlcA/GalA biosynthesis, UDP-Glc => UDP-GlcA => UDP-GalA (M00999)
